Beta-alanine biosynthesis in Chiloscyllium punctatum

Class: Amino-acid biosynthesis. Proteins placed by automatic annotation (unreviewed entries).

Member: dihydropyrimidine dehydrogenase (NADP(+)) (EC 1.3.1.2). Genes: chiPu_0010355 (A0A401SNB6)
  5,6-dihydrouracil + NADP(+) = uracil + NADPH + H(+) [RHEA:18093]
  5,6-dihydrothymine + NADP(+) = thymine + NADPH + H(+) [RHEA:58284]
